A KEGG organism pathway
Organism: Desulfonema magnum (Prokaryotes > Bacteria > Thermodesulfobacteriota > Desulfonema)
Derived from the reference map by orthology, which does not show that the pathway is active here.

## Interactions and regulation (reference wiring, genes placed by orthology)
  Key: -> activation, -| inhibition, => induced expression, =| repressed expression, --- binding, -+- dissociation, ..> indirect effect, -/- lost interaction, ... state change.
  dnm_015850 [acrA]/dnm_075270 [acrA] --- dnm_015840 [acrB]/dnm_075250 [acrB]
  the complex of dnm_015850 [acrA]/dnm_075270 [acrA] + dnm_015840 [acrB]/dnm_075250 [acrB] --- dnm_020650 [tolC]/dnm_048150 [tolC]/dnm_079750 [tolC]
  lpxA -> KDO2-lipid A

## Genes
  amiC (dnm_082710): N-acetylmuramoyl-L-alanine amidase catalytic domain-containing protein [K01448; EC 3.5.1.28]
  dnm_020930: Trypsin-like peptidase domain-containing protein [K04771; EC 3.4.21.107]
  degP (dnm_078690): Periplasmic serine endoprotease [K04771; EC 3.4.21.107]
  dnm_077980: Peptidyl-prolyl cis-trans isomerase, cyclophilin type [K03767; EC 5.2.1.8]
  dnm_015850: Efflux transporter, RND family [K03585]
  dnm_075270: Efflux transporter, RND family [K03585]
  dnm_015840: Acriflavin resistance family protein [K18138]
  dnm_075250: Multidrug resistance protein [K18138]
  dnm_020650: Outer membrane efflux protein [K12340]
  dnm_048150: Outer membrane efflux protein [K12340]
  dnm_079750: Outer membrane efflux protein [K12340]
  lpxA (dnm_002170): Acyl-[acyl-carrier-protein]--UDP-N-acetylglucosamine O-acyltransferase [K00677; EC 2.3.1.129]

This pathway is Cationic antimicrobial peptide (CAMP) resistance - Desulfonema magnum.
KEGG pathway dmm01503
Class: Human Diseases > Drug resistance: antimicrobial

Cationic antimicrobial peptides (CAMPs) play an important role in host defense against microbial infection and are key components of the innate immune response. These are found among all classes of life ranging from prokaryotes to humans. In addition to the natural peptides, thousands of synthetic variants have been produced. CAMPs weaken the integrity of the bacterial inner and outer membranes and subsequently kill bacterial cells. On the other hand, bacteria have developed a number of mechanisms against CAMPs. These resistance mechanisms include decreased affinity to CAMPs by substitution of anionic cell surface constituents with cationic molecules; biosynthesis and crosslinking of cell envelope components; external trapping mechanisms that bind or neutralize the CAMPs by direct secretion of proteins, or the release of CAMPs binding molecules from the host cell surface; membrane efflux pumps; and production of peptidases.
